Pathway: Drug metabolism - other enzymes - Aphidius gifuensis
KEGG pathway agif00983
Organism: Aphidius gifuensis (Eukaryotes > Animals > Insects > Hymenoptera)
The steps and any description are KEGG's general ones. This genome's genes are matched to them by orthology.
Class: Metabolism > Xenobiotics biodegradation and metabolism

Reactions
- 5'-Deoxy-5-fluorocytidine => Doxifluridine (JP19/INN). 5'-Deoxy-5-fluorocytidine + H2O <=> 5'-Deoxy-5-fluorouridine + Ammonia (R08221, EC 3.5.4.5). Catalysed by cytidine deaminase: 122848135.
- Fluorouracil (JP19/USP/INN) => 5,6-Dihydro-5-fluorouracil. 5-FU + NADPH + H+ <=> 5,6-Dihydro-5-fluorouracil + NADP+ (R08226, EC 1.3.1.2). Catalysed by dihydropyrimidine dehydrogenase (NADP+): su(r) (122852998).
- 5,6-Dihydro-5-fluorouracil => alpha-Fluoro-beta-ureidopropionic acid. 5,6-Dihydro-5-fluorouracil + H2O <=> alpha-Fluoro-beta-ureidopropionic acid (R08227, EC 3.5.2.2). Catalysed by dihydropyrimidinase: CRMP (122852928).
- alpha-Fluoro-beta-ureidopropionic acid => alpha-Fluoro-beta-alanine. alpha-Fluoro-beta-ureidopropionic acid + H2O <=> alpha-Fluoro-beta-alanine + CO2 + Ammonia (R08228, EC 3.5.1.6). Catalysed by beta-ureidopropionase: pyd3 (122858871).
- Fluorouracil (JP19/USP/INN) <=> 5-Fluorouridine. 5-FU + alpha-D-Ribose 1-phosphate <=> 5-Fluorouridine + Orthophosphate (R08229, EC 2.4.2.3). Catalysed by uridine phosphorylase: 122849587, 122850282.
- 5-Fluorouridine => 5-Fluorouridine monophosphate. 5-Fluorouridine + ATP <=> 5-Fluorouridine monophosphate + ADP (R08232, EC 2.7.1.48). Catalysed by uridine kinase: 122848333, Uck (122858156), 122860631.
- 5-Fluorouridine monophosphate => 5-Fluorouridine diphosphate. ATP + 5-Fluorouridine monophosphate <=> ADP + 5-Fluorouridine diphosphate (R11891, EC 2.7.4.14). Catalysed by UMP-CMP kinase: 122859599, 122859618.
- 5-Fluorouridine diphosphate => 5-Fluorodeoxyuridine diphosphate. 5-Fluorodeoxyuridine diphosphate + Thioredoxin disulfide + H2O <=> 5-Fluorouridine diphosphate + Thioredoxin (R11893, EC 1.17.4.1). Catalysed by ribonucleoside-diphosphate reductase subunit M1: 122859989, RnrL (122860416); ribonucleoside-diphosphate reductase subunit M2: RnrS (122860494).
- 5-Fluorodeoxyuridine diphosphate => 5-Fluorodeoxyuridine triphosphate. ATP + 5-Fluorodeoxyuridine diphosphate <=> ADP + 5-Fluorodeoxyuridine triphosphate (R11895, EC 2.7.4.6). Catalysed by nucleoside-diphosphate kinase: awd (122856612), 122856615, 122856627, nmdyn-D7 (122860471), nmdyn-D6 (122860578).
- 5-Fluorodeoxyuridine triphosphate => 5-Fluorodeoxyuridine monophosphate. 5-Fluorodeoxyuridine triphosphate + H2O <=> 5-Fluorodeoxyuridine monophosphate + Diphosphate (R11896, EC 3.6.1.23). Catalysed by dUTP diphosphatase: 122859988.
- 5-Fluorodeoxyuridine monophosphate => 5-Fluorodeoxyuridine diphosphate. ATP + 5-Fluorodeoxyuridine monophosphate <=> ADP + 5-Fluorodeoxyuridine diphosphate (R11892, EC 2.7.4.14). Catalysed by UMP-CMP kinase: 122859599, 122859618.
- 5-Fluorouridine diphosphate => 5-Fluorouridine triphosphate. ATP + 5-Fluorouridine diphosphate <=> ADP + 5-Fluorouridine triphosphate (R11894, EC 2.7.4.6). Catalysed by nucleoside-diphosphate kinase: awd, 122856615, 122856627, nmdyn-D7, nmdyn-D6.
- Fluorouracil (JP19/USP/INN) => 5-Fluorouridine monophosphate. 5-FU + 5-Phospho-alpha-D-ribose 1-diphosphate <=> 5-Fluorouridine monophosphate + Diphosphate (R08231, EC 2.4.2.10). Catalysed by uridine monophosphate synthetase: r-l (122858283).
- Mercaptopurine (INN) => 6-Thiourate. 6-Mercaptopurine + 2 H2O + 2 Oxygen <=> 6-Thiourate + 2 Hydrogen peroxide (R08235, EC 1.17.3.2). Catalysed by xanthine dehydrogenase/oxidase: ry (122851194).
- 6-Thioinosine-5'-monophosphate => 6-Thioxanthine 5'-monophosphate. 6-Thioinosine-5'-monophosphate + NAD+ + H2O <=> 6-Thioxanthine 5'-monophosphate + NADH + H+ (R08240, EC 1.1.1.205). Catalysed by IMP dehydrogenase: ras (122860513).
- 6-Thioxanthine 5'-monophosphate => 6-Thioguanosine monophosphate. 6-Thioxanthine 5'-monophosphate + ATP + L-Glutamine + H2O <=> 6-Thioguanosine monophosphate + AMP + Diphosphate + L-Glutamate (R08244, EC 6.3.5.2). Catalysed by GMP synthase (glutamine-hydrolysing): bur (122848180).
- 6-Mercaptopurine ribonucleoside triphosphate => 6-Thioinosine-5'-monophosphate. 6-Mercaptopurine ribonucleoside triphosphate + H2O <=> 6-Thioinosine-5'-monophosphate + Diphosphate (R08243, EC 3.6.1.66). Catalysed by XTP/dITP diphosphohydrolase: 122852729.
- Hepatotoxins => R-S-Glutathione. Hepatotoxins + Glutathione <=> R-S-Glutathione (R11905, EC 2.5.1.18). Catalysed by glutathione S-transferase: 122848768, 122848769, 122848807, gfzf (122849488), 122851554, 122851573, 122851714, 122851717.
- SN-38 => SN38 glucuronide. SN-38 + UDP-glucuronate <=> SN38 glucuronide + UDP (R08259, EC 2.4.1.17). Catalysed by glucuronosyltransferase: 122850125, 122851013, 122852396, 122853658, 122854031, 122855360, 122855405, 122855529, 122859725, 122860210, 122860991.
- SN38 glucuronide => SN-38. SN38 glucuronide + H2O <=> SN-38 + D-Glucuronate (R08260, EC 3.2.1.31). Catalysed by beta-glucuronidase: 122857131.
